Pathway: Aminoacyl-tRNA biosynthesis - Enterococcus sp. SB12
KEGG pathway enq00970
Organism: Enterococcus sp. SB12 (Prokaryotes > Bacteria > Bacilli > Enterococcus)
Genes are placed on KEGG's reference pathway by orthology. The organism may not use every step.
Only part of this genome's gene assignments is listed here.
Class: Genetic Information Processing > Translation

Reactions:
L-Tyrosine => L-Tyrosyl-tRNA(Tyr). ATP + L-Tyrosine + tRNA(Tyr) <=> AMP + Diphosphate + L-Tyrosyl-tRNA(Tyr) (R02918, EC 6.1.1.1). Catalysed by tyrosyl-tRNA synthetase: tyrS (RBL01_001745).
L-Alanine => L-Alanyl-tRNA. ATP + L-Alanine + tRNA(Ala) <=> AMP + Diphosphate + L-Alanyl-tRNA (R03038, EC 6.1.1.7). Catalysed by alanyl-tRNA synthetase: alaS (RBL01_006825).
L-Arginine => L-Arginyl-tRNA(Arg). ATP + L-Arginine + tRNA(Arg) <=> AMP + Diphosphate + L-Arginyl-tRNA(Arg) (R03646, EC 6.1.1.19). Catalysed by arginyl-tRNA synthetase: argS (RBL01_004845).
L-Asparagine => L-Asparaginyl-tRNA(Asn). ATP + L-Asparagine + tRNA(Asn) <=> AMP + Diphosphate + L-Asparaginyl-tRNA(Asn) (R03648, EC 6.1.1.22). Catalysed by asparaginyl-tRNA synthetase: asnS (RBL01_004210).
L-Asparaginyl-tRNA(Asn) => L-Aspartyl-tRNA(Asn). L-Asparaginyl-tRNA(Asn) + L-Glutamate + Orthophosphate + ADP <=> L-Aspartyl-tRNA(Asn) + L-Glutamine + ATP + H2O (R04212, EC 6.3.5.6). Catalysed by aspartyl-tRNA(Asn)/glutamyl-tRNA(Gln) amidotransferase subunit A: gatA (RBL01_005260); aspartyl-tRNA(Asn)/glutamyl-tRNA(Gln) amidotransferase subunit B: gatB (RBL01_005265); aspartyl-tRNA(Asn)/glutamyl-tRNA(Gln) amidotransferase subunit C: gatC (RBL01_005255).
L-Cysteine => L-Cysteinyl-tRNA(Cys). ATP + L-Cysteine + tRNA(Cys) <=> AMP + Diphosphate + L-Cysteinyl-tRNA(Cys) (R03650, EC 6.1.1.16). Catalysed by cysteinyl-tRNA synthetase: cysS (RBL01_012075).
L-Glutamate => L-Glutamyl-tRNA(Gln). ATP + L-Glutamate + tRNA(Gln) <=> AMP + Diphosphate + L-Glutamyl-tRNA(Gln) (R03651, EC 6.1.1.24). Catalysed by nondiscriminating glutamyl-tRNA synthetase: gltX (RBL01_012085).
Glutaminyl-tRNA => L-Glutamyl-tRNA(Gln). Glutaminyl-tRNA + L-Glutamate + Orthophosphate + ADP <=> L-Glutamyl-tRNA(Gln) + L-Glutamine + ATP + H2O (R03905, EC 6.3.5.7). Catalysed by aspartyl-tRNA(Asn)/glutamyl-tRNA(Gln) amidotransferase subunit A: gatA; aspartyl-tRNA(Asn)/glutamyl-tRNA(Gln) amidotransferase subunit B: gatB; aspartyl-tRNA(Asn)/glutamyl-tRNA(Gln) amidotransferase subunit C: gatC.
Glycine => Glycyl-tRNA(Gly). ATP + Glycine + tRNA(Gly) <=> AMP + Diphosphate + Glycyl-tRNA(Gly) (R03654, EC 6.1.1.14). Catalysed by glycyl-tRNA synthetase alpha chain: glyQ (RBL01_004020); glycyl-tRNA synthetase beta chain: glyS (RBL01_004025).
L-Histidine => L-Histidyl-tRNA(His). ATP + L-Histidine + tRNA(His) <=> AMP + Diphosphate + L-Histidyl-tRNA(His) (R03655, EC 6.1.1.21). Catalysed by histidyl-tRNA synthetase: hisS (RBL01_011165).
L-Isoleucine => L-Isoleucyl-tRNA(Ile). ATP + L-Isoleucine + tRNA(Ile) <=> AMP + Diphosphate + L-Isoleucyl-tRNA(Ile) (R03656, EC 6.1.1.5). Catalysed by isoleucyl-tRNA synthetase: ileS (RBL01_008960).
L-Leucine => L-Leucyl-tRNA. ATP + L-Leucine + tRNA(Leu) <=> AMP + Diphosphate + L-Leucyl-tRNA (R03657, EC 6.1.1.4). Catalysed by leucyl-tRNA synthetase: leuS (RBL01_011565).
L-Lysine => L-Lysyl-tRNA. ATP + L-Lysine + tRNA(Lys) <=> AMP + Diphosphate + L-Lysyl-tRNA (R03658, EC 6.1.1.6). Catalysed by lysyl-tRNA synthetase, class II: lysS (RBL01_011765).
L-Methionine => L-Methionyl-tRNA. ATP + L-Methionine + tRNA(Met) <=> AMP + Diphosphate + L-Methionyl-tRNA (R03659, EC 6.1.1.10). Catalysed by methionyl-tRNA synthetase: metG (RBL01_009930).
L-Methionyl-tRNA + 10-Formyltetrahydrofolate <=> Tetrahydrofolate + N-Formylmethionyl-tRNA (R03940, EC 2.1.2.9). Catalysed by methionyl-tRNA formyltransferase: fmt (RBL01_011895).
L-Phenylalanine => L-Phenylalanyl-tRNA(Phe). ATP + L-Phenylalanine + tRNA(Phe) <=> AMP + Diphosphate + L-Phenylalanyl-tRNA(Phe) (R03660, EC 6.1.1.20). Catalysed by phenylalanyl-tRNA synthetase alpha chain: pheS (RBL01_007100); phenylalanyl-tRNA synthetase beta chain: pheT (RBL01_007095).
L-Serine => L-Seryl-tRNA(Ser). ATP + L-Serine + tRNA(Ser) <=> AMP + Diphosphate + L-Seryl-tRNA(Ser) (R03662, EC 6.1.1.11). Catalysed by seryl-tRNA synthetase: serS (RBL01_012565).
L-Threonine => L-Threonyl-tRNA(Thr). ATP + L-Threonine + tRNA(Thr) <=> AMP + Diphosphate + L-Threonyl-tRNA(Thr) (R03663, EC 6.1.1.3). Catalysed by threonyl-tRNA synthetase: thrS (RBL01_008410).
L-Tryptophan => L-Tryptophanyl-tRNA(Trp). ATP + L-Tryptophan + tRNA(Trp) <=> AMP + Diphosphate + L-Tryptophanyl-tRNA(Trp) (R03664, EC 6.1.1.2). Catalysed by tryptophanyl-tRNA synthetase: trpS (RBL01_007090).
L-Aspartate => L-Aspartyl-tRNA(Asp). tRNA(Asp) + L-Aspartate + ATP <=> L-Aspartyl-tRNA(Asp) + Diphosphate + AMP (R05577, EC 6.1.1.12). Catalysed by aspartyl-tRNA synthetase: aspS (RBL01_011160).
L-Glutamate => L-Glutamyl-tRNA(Glu). tRNA(Glu) + L-Glutamate + ATP <=> L-Glutamyl-tRNA(Glu) + Diphosphate + AMP (R05578, EC 6.1.1.24). Catalysed by nondiscriminating glutamyl-tRNA synthetase: gltX.
L-Serine => L-Seryl-tRNA(Sec). ATP + L-Serine + tRNA(Sec) <=> AMP + Diphosphate + L-Seryl-tRNA(Sec) (R08218, EC 6.1.1.11). Catalysed by seryl-tRNA synthetase: serS.

Other genes on the map:
RBL01_008295: tRNA-Glu [K14224]
RBL01_008280: tRNA-Phe [K14231]
RBL01_008270: tRNA-Trp [K14235]
